# RNA processing > RNA homeostasis > mRNA deadenylation-dependent decay > mRNA decapping complex > hydrolase component DCP2

Organism: Glycine max
Source: MapMan bin assignment (MapMan store resource 533)

Genes assigned to this bin (2):
- LOC100784829 (mRNA decapping complex subunit 2-like)
- LOC100807659 (mRNA decapping complex subunit 2-like)

Identifier: 16.4.3.2.2
Parent bin: RNA processing > RNA homeostasis > mRNA deadenylation-dependent decay > mRNA decapping complex
